N-acetylmuramate degradation in Subsaximicrobium wynnwilliamsii

Class: Amino-sugar metabolism. Proteins placed by automatic annotation (unreviewed entries).

Member: N-acetylmuramic acid 6-phosphate etherase (EC 4.2.1.126). Genes: murQ (ESY86_11000, A0A5C6ZHV9)
  N-acetyl-D-muramate 6-phosphate + H2O = N-acetyl-D-glucosamine 6-phosphate + (R)-lactate [RHEA:26410]
